Organism: Acetobacter oeni. Proteins placed by automatic annotation (unreviewed entries).

Sub-pathway: succinate from succinyl-CoA (ligase route)
Step 1 of 1: succinate--CoA ligase (ADP-forming) (EC 6.2.1.5); succinate--CoA ligase (GDP-forming) (EC 6.2.1.4). Genes: sucD (AOE01nite_06080, A0A511XHF5), sucD (AOE01nite_14980, A0A511XK04)
  succinate + ATP + CoA = succinyl-CoA + ADP + phosphate [RHEA:17661]
  GTP + succinate + CoA = succinyl-CoA + GDP + phosphate [RHEA:22120]
Step 1 of 1: succinate--CoA ligase (ADP-forming) (EC 6.2.1.5); succinate--CoA ligase (GDP-forming) (EC 6.2.1.4); malate--CoA ligase (EC 6.2.1.9). Genes: sucC_1 (AOE01nite_06070, A0A511XHG3), sucC_2 (AOE01nite_14990, A0A511XK00)
  succinate + ATP + CoA = succinyl-CoA + ADP + phosphate [RHEA:17661]
  GTP + succinate + CoA = succinyl-CoA + GDP + phosphate [RHEA:22120]
  (S)-malate + ATP + CoA = (S)-malyl-CoA + ADP + phosphate [RHEA:26193]

Sub-pathway: fumarate from succinate (eukaryal route)
Step 1 of 1: succinate dehydrogenase (EC 1.3.5.1). Genes: AOE01nite_08010 (A0A511XHZ3), AOE01nite_08020 (A0A511XI10)
  a quinone + succinate = fumarate + a quinol [RHEA:40523]

Sub-pathway: (S)-malate from fumarate
Step 1 of 1: fumarate hydratase (EC 4.2.1.2). Genes: fumC (AOE01nite_08790, A0A511XI78)
  (S)-malate = fumarate + H2O [RHEA:12460]

Sub-pathway: oxaloacetate from (S)-malate (quinone route)
Step 1 of 1: malate dehydrogenase (quinone) (EC 1.1.5.4). Genes: mqo (AOE01nite_13090, A0A511XJG1)
  (S)-malate + a quinone = a quinol + oxaloacetate [RHEA:46012]

Sub-pathway: isocitrate from oxaloacetate
Step 1 of 2: citrate synthase (unknown stereospecificity) (EC 2.3.3.16); citrate (Si)-synthase (EC 2.3.3.1). Genes: AOE01nite_03830 (A0A511XGW0)
  oxaloacetate + acetyl-CoA + H2O = citrate + CoA + H(+) [RHEA:16845]
Step 2 of 2: aconitate hydratase (EC 4.2.1.3); 2-methylisocitrate dehydratase (EC 4.2.1.99). Genes: AOE01nite_21900 (A0A511XM12)
  citrate = D-threo-isocitrate [RHEA:10336]
  (2S,3R)-3-hydroxybutane-1,2,3-tricarboxylate = 2-methyl-cis-aconitate + H2O [RHEA:17941]

Not placed at a step:
Other members. Genes: AOE01nite_08030 (A0A511XI13)

Pathway: tricarboxylic acid cycle (carbohydrate metabolism) in Acetobacter oeni.
